A KEGG organism pathway
Organism: Acutalibacter muris (Prokaryotes > Bacteria > Clostridia > Acutalibacter)
Derived from the reference map by orthology, which does not show that the pathway is active here.

Reactions
- D-Fructose 6-phosphate <=> D-Mannose 6-phosphate. D-Mannose 6-phosphate <=> D-Fructose 6-phosphate (R00772, EC 5.3.1.8). Catalysed by mannose-6-phosphate isomerase: ADH66_01955.
- GDP-4-dehydro-6-deoxy-D-mannose => GDP-L-fucose. GDP-L-fucose + NADP+ <=> GDP-4-dehydro-6-deoxy-D-mannose + NADPH + H+ (R05692, EC 1.1.1.271). Catalysed by GDP-L-fucose synthase: ADH66_07395.
- D-Fructose => D-Fructose 6-phosphate. ATP + D-Fructose <=> ADP + D-Fructose 6-phosphate (R00760, EC 2.7.1.4). Catalysed by fructokinase: ADH66_00805.
- D-Fructose 6-phosphate => D-Fructose 1,6-bisphosphate. ATP + D-Fructose 6-phosphate <=> ADP + D-Fructose 1,6-bisphosphate (R00756, EC 2.7.1.11). Catalysed by 6-phosphofructokinase 1: ADH66_09365; ATP-dependent phosphofructokinase / diphosphate-dependent phosphofructokinase: ADH66_08435.
- D-Fructose 6-phosphate <=> D-Fructose 1,6-bisphosphate. Diphosphate + D-Fructose 6-phosphate <=> Orthophosphate + D-Fructose 1,6-bisphosphate (R00764, EC 2.7.1.90). Catalysed by ATP-dependent phosphofructokinase / diphosphate-dependent phosphofructokinase: ADH66_08435.
- D-Fructose 1,6-bisphosphate <=> D-Glyceraldehyde 3-phosphate. D-Fructose 1,6-bisphosphate <=> Glycerone phosphate + D-Glyceraldehyde 3-phosphate (R01068, EC 4.1.2.13). Catalysed by fructose-bisphosphate aldolase, class II: ADH66_05490, ADH66_11675.
- D-Glyceraldehyde 3-phosphate <=> Glycerone phosphate (R01015, EC 5.3.1.1). Catalysed by triosephosphate isomerase (TIM): ADH66_04345.
- D-Fructose 1-phosphate <=> Glycerone phosphate + D-Glyceraldehyde (R02568, EC 4.1.2.13). Catalysed by fructose-bisphosphate aldolase, class II: ADH66_05490, ADH66_11675.
- D-Fructose 1-phosphate => D-Fructose 1,6-bisphosphate. ATP + D-Fructose 1-phosphate <=> ADP + D-Fructose 1,6-bisphosphate (R13203, EC 2.7.1.56). Catalysed by 1-phosphofructokinase: ADH66_18205.
- Fructan => D-Fructose. Fructan(n+1) + H2O <=> D-Fructose + Fructan(n) (R00879, EC 3.2.1.80). Catalysed by fructan beta-fructosidase: ADH66_00810.
- L-Rhamnulose => L-Rhamnulose 1-phosphate. ATP + L-Rhamnulose <=> ADP + L-Rhamnulose 1-phosphate (R03014, EC 2.7.1.5). Catalysed by rhamnulokinase: ADH66_17550.
- L-Rhamnulose 1-phosphate => (S)-Lactaldehyde + Glycerone phosphate. L-Rhamnulose 1-phosphate <=> Glycerone phosphate + (S)-Lactaldehyde (R02263, EC 4.1.2.19). Catalysed by rhamnulose-1-phosphate aldolase: ADH66_17560.
- D-Sorbitol <=> D-Fructose. D-Sorbitol + NAD+ <=> D-Fructose + NADH + H+ (R00875, EC 1.1.1.14). Catalysed by L-iditol 2-dehydrogenase: ADH66_04715, ADH66_01625.
- L-Fuculose 1-phosphate => (S)-Lactaldehyde + Glycerone phosphate. L-Fuculose 1-phosphate <=> Glycerone phosphate + (S)-Lactaldehyde (R02262, EC 4.1.2.17). Catalysed by L-fuculose-phosphate aldolase: ADH66_04745.
- D-Allose 6-phosphate <=> D-Allulose 6-phosphate (R09030, EC 5.3.1.6). Catalysed by ribose 5-phosphate isomerase B: ADH66_10350.

Name of this pathway: Fructose and mannose metabolism - Acutalibacter muris
KEGG pathway amur00051
Class: Metabolism > Carbohydrate metabolism
